Phospholipid metabolism in Paraburkholderia atlantica

Class: Lipid metabolism. Proteins placed by automatic annotation (unreviewed entries).

Member: acyl phosphate:glycerol-3-phosphate acyltransferase (EC 2.3.1.275). Genes: plsY (HDG40_005894, D5WCB4)
  an acyl phosphate + sn-glycerol 3-phosphate = a 1-acyl-sn-glycero-3-phosphate + phosphate [RHEA:34075]
Member: phosphate acyltransferase (EC 2.3.1.274). Genes: plsX (HDG40_003088, A0A7W8Q7W8)
  a fatty acyl-[ACP] + phosphate = an acyl phosphate + holo-[ACP] [RHEA:42292]
